# Cellular respiration > oxidative phosphorylation > cytochrome c > CCM cytochrome c maturation system (system I) > CcmABC complex > component CcmC

Organism: Miscanthus sinensis
Source: MapMan bin assignment (PLAZA 5.0)

Genes assigned to this bin (2):
- MisinT587000
- Misin10G069900

Identifier: 2.4.4.2.1.3
Parent bin: Cellular respiration > oxidative phosphorylation > cytochrome c > CCM cytochrome c maturation system (system I) > CcmABC complex
